Organism: Natrinema salaciae. Proteins placed by automatic annotation (unreviewed entries).

Sub-pathway: CO(2) and NH(3) from urea (urease route)
Step 1 of 1: urease (EC 3.5.1.5). Genes: ureA (SAMN04489841_1609, A0A1H9FKF2), ureB (SAMN04489841_1611, A0A1H9FKK7), ureC (SAMN04489841_1610, A0A1H9FKN9)
  urea + 2 H2O + H(+) = hydrogencarbonate + 2 NH4(+) [RHEA:20557]

Pathway: urea degradation (nitrogen metabolism) in Natrinema salaciae.
